lipid-dependent phytate biosynthesis I (via Ins(1,4,5)P3)

Organism: Sphagnum fallax
Source: SfallaxCyc enzyme list, placed on PMN pathways by enzyme name (computationally predicted pathway/genome database)

Reactions in order:
1. D-myo-inositol (1,4,5)-trisphosphate + ATP => H+ + D-myo-inositol (1,4,5,6)-tetrakisphosphate + ADP (EC 2.7.1.151; 2.7.1.151-RXN)
   no enzyme is linked to this step in the database
2. D-myo-inositol (1,4,5,6)-tetrakisphosphate + ATP => H+ + D-myo-inositol 1,3,4,5,6-pentakisphosphate + ADP (EC 2.7.1.151; RXN-7162)
   no enzyme is linked to this step in the database
3. ATP + D-myo-inositol 1,3,4,5,6-pentakisphosphate => ADP + phytate + H+ (EC 2.7.1.158; RXN-7163)
   enzyme: inositol-1,3,4,5,6-pentakisphosphate 2-kinase, encoded by Sphfalx09G025000, Sphfalx10G108900
4. D-myo-inositol (1,4,5,6)-tetrakisphosphate + ATP => H+ + D-myo-inositol (1,2,4,5,6)-pentakisphosphate + ADP (EC 2.7.1; RXN-7182)
   no enzyme is linked to this step in the database
   follows step 1

Genes (2): Sphfalx09G025000, Sphfalx10G108900

Identifier: PWY-4541
Synonyms: lipid-dependent phytic acid biosynthesis I (via Ins(1,4,5)P3); lipid-dependent InsP6 biosynthesis I (via Ins(1,4,5)P3)
Pathway class: Cyclitol Degradation; Cyclitols Biosynthesis
Linked pathways: D-myo-inositol 1,3,4,5,6-pentakisphosphate -> lipid-dependent phytate biosynthesis II (via Ins(1,3,4)P3); D-myo-inositol (1,4,5)-trisphosphate -> phospholipases

Summary (from the reference record of this pathway):
General Information: Phytate (phytic acid) is the most abundant myo-inositol phosphate (hexakisphosphate) in plant cells. Phytate serves as a storage form of myo-inositol, phosphate and mineral nutrients for utilization during seed germination and seedling growth. It is deposited within single-membrane storage organelles referred to as protein bodies and is usually present as mixed complexes with minerals (K+, Mg2+, Ca2+, Fe2+, Zn2+) known as phytin [PMID 11590064, 8744268]. Up to 80% of the total seed phosphorus is stored in phytin [PMID 15700415]. Although phytate is found in large quantities in seeds, it is also present in other plant tissues and organs such as pollen, roots, tuber and turions (for review see [PMID 14568069]). The potential of phytate to form very stable complexes with mineral and proteins confers upon this molecule its notorious antinutritional properties. Humans and monogastric animals lack the hydrolytic phytases in their digestive tract. Therefore, the high concentrations of phytate in food grains and its ability to chelate mineral cations compromise mineral absorption. Undigested phytate in animal waste also contributes to eutrophication and environmental phosphorus pollution [PMID 11590064, 11906835]. Currently, little is known of the biosynthesis of phytate. There appears to be several routes of synthesis: a lipid-dependent route which uses Ins(1,4,5)P3 produced from phosphatidylinositol 4,5-biphosphate hydrolysis by phospholipase C (see phospholipases), and a lipid-independent route relying on the phosphorylation of myo-inositol or Ins(3)P. This Pathway in Plants: In this pathway, phytate is obtained from the successive phosphorylation of Ins(1,4,5)P3. This latter compound is released from PtdIns(4,5)P2 (phosphatidylinositol 4,5-biphosphate) by the action of a specific phospholipase C. The following phosphorylation steps are catalyzed by two enzymes: an Ins(1,4,5)P3 3-/5-/6-kinase, which in Arabidopsis thaliana is encoded by two genes, AtIPK2α andAtIPK2β; and an inositol polyphosphate 2-kinase, encoded by the Arabidopsis AtIPK1 gene. All of these proteins can catalyze the conversion of several inositol phosphates.
